Pathway: Pyrimidine metabolism - Halomonas qinghailakensis
KEGG pathway hqn00240
Organism: Halomonas qinghailakensis (Prokaryotes > Bacteria > other Gammaproteobacteria > Halomonas)
The steps and any description are KEGG's general ones. This genome's genes are matched to them by orthology.
Only part of this genome's gene assignments is listed here.
Class: Metabolism > Nucleotide metabolism

Pyrimidine deoxyribonucleotide biosynthesis, UDP => dTTP (module M00938, complete in this genome)
1. UDP => dUDP. dUDP + Thioredoxin disulfide + H2O <=> Thioredoxin + UDP (R02018, EC 1.17.4.1). Catalysed by ribonucleoside-diphosphate reductase beta chain: nrdF (M0220_15125).
2. dUDP <=> dUTP. ATP + dUDP <=> ADP + dUTP (R02331, EC 2.7.4.6). Catalysed by nucleoside-diphosphate kinase: ndk (M0220_04500).
3. dUTP => dUMP. dUTP + H2O <=> dUMP + Diphosphate (R02100, EC 3.6.1.23). Catalysed by dUTP diphosphatase: dut (M0220_05460).
4. dUMP => dTMP. dUMP + 5,10-Methylenetetrahydrofolate <=> Dihydrofolate + dTMP (R02101, EC 2.1.1.45). Catalysed by thymidylate synthase: M0220_13305.
5. dTMP => dTDP. ATP + dTMP <=> ADP + dTDP (R02094, EC 2.7.4.9). Catalysed by dTMP kinase: tmk (M0220_15060).
6. dTDP <=> dTTP. ATP + dTDP <=> ADP + dTTP (R02093, EC 2.7.4.6). Catalysed by nucleoside-diphosphate kinase: ndk.

Deoxyribonucleotide biosynthesis, ADP/GDP/CDP/UDP => dATP/dGTP/dCTP/dUTP (module M00053, partly present)
1. ADP => dADP. dADP + Thioredoxin disulfide + H2O <=> Thioredoxin + ADP (R02017, EC 1.17.4.1). Catalysed by ribonucleoside-diphosphate reductase beta chain: nrdF.
2. dADP => dATP. ATP + dADP <=> ADP + dATP (R01137, EC 2.7.4.6). Catalysed by nucleoside-diphosphate kinase: ndk.
3. New starting compound: GDP => dGDP. dGDP + Thioredoxin disulfide + H2O <=> GDP + Thioredoxin (R02019, EC 1.17.4.1). Catalysed by ribonucleoside-diphosphate reductase beta chain: nrdF.
4. dGDP => dGTP. ATP + dGDP <=> ADP + dGTP (R01857, EC 2.7.4.6). Catalysed by nucleoside-diphosphate kinase: ndk.
5. New starting compound: CDP => dCDP. dCDP + Thioredoxin disulfide + H2O <=> Thioredoxin + CDP (R02024, EC 1.17.4.1). Catalysed by ribonucleoside-diphosphate reductase beta chain: nrdF.
6. dCDP <=> dCTP. ATP + dCDP <=> ADP + dCTP (R02326, EC 2.7.4.6). Catalysed by nucleoside-diphosphate kinase: ndk.
7. New starting compound: UDP => dUDP. Reaction R02018 (nrdF), as in step 1 of module M00938.
8. dUDP <=> dUTP. Reaction R02331 (ndk), as in step 2 of module M00938.

Pyrimidine ribonucleotide biosynthesis, UMP => UDP/UTP,CDP/CTP (module M00052, partly present)
1. UMP <=> UDP. ATP + UMP <=> ADP + UDP (R00158, EC 2.7.4.22). Catalysed by uridylate kinase: pyrH (M0220_10575).
2. UDP <=> UTP. ATP + UDP <=> ADP + UTP (R00156, EC 2.7.4.6). Catalysed by nucleoside-diphosphate kinase: ndk.
3. UTP => CTP. Reaction R00571 or R00573.
4. CTP <=> CDP. ATP + CDP <=> ADP + CTP (R00570, EC 2.7.4.6). Catalysed by nucleoside-diphosphate kinase: ndk.

Further reactions
L-Glutamine => Carbamoyl phosphate. 2 ATP + L-Glutamine + HCO3- + H2O <=> 2 ADP + Orthophosphate + L-Glutamate + Carbamoyl phosphate (R00575, EC 6.3.5.5). Catalysed by carbamoyl-phosphate synthase large subunit: carB (M0220_06185); carbamoyl-phosphate synthase small subunit: carA (M0220_06190).
Carbamoyl phosphate => N-Carbamoyl-L-aspartate. Carbamoyl phosphate + L-Aspartate <=> Orthophosphate + N-Carbamoyl-L-aspartate (R01397, EC 2.1.3.2). Catalysed by aspartate carbamoyltransferase catalytic subunit: pyrB (M0220_07480).
N-Carbamoyl-L-aspartate <=> (S)-Dihydroorotate. (S)-Dihydroorotate + H2O <=> N-Carbamoyl-L-aspartate (R01993, EC 3.5.2.3). Catalysed by dihydroorotase: pyrC (M0220_16190).
Orotate + 5-Phospho-alpha-D-ribose 1-diphosphate <=> Orotidine 5'-phosphate. Orotidine 5'-phosphate + Diphosphate <=> Orotate + 5-Phospho-alpha-D-ribose 1-diphosphate (R01870, EC 2.4.2.10). Catalysed by orotate phosphoribosyltransferase: pyrE (M0220_07920).
Orotidine 5'-phosphate => UMP. Orotidine 5'-phosphate <=> UMP + CO2 (R00965, EC 4.1.1.23). Catalysed by orotidine-5'-phosphate decarboxylase: pyrF (M0220_01835).
Uracil => UMP. UMP + Diphosphate <=> Uracil + 5-Phospho-alpha-D-ribose 1-diphosphate (R00966, EC 2.4.2.9). Catalysed by uracil phosphoribosyltransferase: upp (M0220_00030).
UMP => Uridine. UMP + H2O <=> Uridine + Orthophosphate (R00963, EC 3.1.3.5). Catalysed by 5'/3'-nucleotidase: surE (M0220_11585).
UMP => Uracil. UMP + H2O <=> Uracil + D-Ribose 5-phosphate (R12955, EC 3.2.2.10). Catalysed by pyrimidine/purine-5'-nucleotide nucleosidase: ppnN (M0220_16100).
dUMP => dUDP. ATP + dUMP <=> ADP + dUDP (R02098, EC 2.7.4.9). Catalysed by dTMP kinase: tmk.
dUMP => Deoxyuridine. dUMP + H2O <=> Deoxyuridine + Orthophosphate (R02102, EC 3.1.3.5). Catalysed by 5'/3'-nucleotidase: surE.
Deoxyuridine <=> Uracil. Deoxyuridine + Orthophosphate <=> Uracil + 2-Deoxy-D-ribose 1-phosphate (R02484, EC 2.4.2.4). Catalysed by thymidine phosphorylase: deoA (M0220_03300).
dTMP => Thymidine. dTMP + H2O <=> Thymidine + Orthophosphate (R01569, EC 3.1.3.5). Catalysed by 5'/3'-nucleotidase: surE.
dTMP => Thymine. dTMP + H2O <=> Thymine + 2-Deoxy-D-ribose 1-phosphate (R12956, EC 3.2.2.10). Catalysed by pyrimidine/purine-5'-nucleotide nucleosidase: ppnN.
Thymidine <=> Thymine + 2-Deoxy-D-ribose 1-phosphate. Thymidine + Orthophosphate <=> Thymine + 2-Deoxy-D-ribose 1-phosphate (R01570, EC 2.4.2.4). Catalysed by thymidine phosphorylase: deoA.
dTTP => dTMP. dTTP + H2O <=> dTMP + Diphosphate (R11323, EC 3.6.1.9). Catalysed by nucleoside triphosphate diphosphatase: mazG (M0220_15265).
UTP => UMP. UTP + H2O <=> UMP + Diphosphate (R00662, EC 3.6.1.9). Catalysed by nucleoside triphosphate diphosphatase: mazG.
CTP => CMP. CTP + H2O <=> CMP + Diphosphate (R00515, EC 3.6.1.9). Catalysed by nucleoside triphosphate diphosphatase: mazG.
CMP => Cytosine. CMP + H2O <=> Cytosine + D-Ribose 5-phosphate (R00510, EC 3.2.2.10). Catalysed by pyrimidine/purine-5'-nucleotide nucleosidase: ppnN.
CMP => Cytidine. CMP + H2O <=> Cytidine + Orthophosphate (R00511, EC 3.1.3.5). Catalysed by 5'/3'-nucleotidase: surE.
CMP <=> CDP. ATP + CMP <=> ADP + CDP (R00512, EC 2.7.4.25). Catalysed by CMP/dCMP kinase: cmk (M0220_16010).
dCMP => Deoxycytidine. dCMP + H2O <=> Deoxycytidine + Orthophosphate (R01664, EC 3.1.3.5). Catalysed by 5'/3'-nucleotidase: surE.
dCMP <=> dCDP. ATP + dCMP <=> ADP + dCDP (R01665, EC 2.7.4.25). Catalysed by CMP/dCMP kinase: cmk.
2'-Deoxy-5-hydroxymethylcytidine-5'-diphosphate => 2'-Deoxy-5-hydroxymethylcytidine-5'-triphosphate. 2'-Deoxy-5-hydroxymethylcytidine-5'-diphosphate + ATP <=> 2'-Deoxy-5-hydroxymethylcytidine-5'-triphosphate + ADP (R00139, EC 2.7.4.6). Catalysed by nucleoside-diphosphate kinase: ndk.
Deoxycytidine => Deoxyuridine. Deoxycytidine + H2O <=> Deoxyuridine + Ammonia (R02485, EC 3.5.4.5). Catalysed by cytidine deaminase: cdd (M0220_03315).
dCTP => dUTP. dCTP + H2O <=> dUTP + Ammonia (R02325, EC 3.5.4.13). Catalysed by dCTP deaminase: dcd (M0220_00125).
Cytidine => Uridine. Cytidine + H2O <=> Uridine + Ammonia (R01878, EC 3.5.4.5). Catalysed by cytidine deaminase: cdd.
3'-UMP => Uridine. 3'-UMP + H2O <=> Uridine + Orthophosphate (R01877, EC 3.1.3.6). Catalysed by 5'/3'-nucleotidase: surE.
3'-CMP => Cytidine. 3'-CMP + H2O <=> Cytidine + Orthophosphate (R02370, EC 3.1.3.6). Catalysed by 5'/3'-nucleotidase: surE.

Modules complete in this genome
Pyrimidine deoxyribonucleotide biosynthesis, UDP => dTTP (M00938)
